Carotenoid biosynthesis - Aureimonas altamirensis
KEGG pathway aalm00906
Organism: Aureimonas altamirensis (Prokaryotes > Bacteria > Alphaproteobacteria > Aureimonas)
The steps and any description are KEGG's general ones. This genome's genes are matched to them by orthology.
Only part of this genome's gene assignments is listed here.
Class: Metabolism > Metabolism of terpenoids and polyketides

Lycopene biosynthesis, geranylgeranyl-PP => lycopene (module M00097, complete in this genome)
1. Geranylgeranyl diphosphate => Prephytoene diphosphate. 2 Geranylgeranyl diphosphate <=> Diphosphate + Prephytoene diphosphate (R02065, EC 2.5.1.32). Catalysed by 15-cis-phytoene synthase: LUX29_11230.
2. Prephytoene diphosphate => 15-cis-Phytoene. Prephytoene diphosphate <=> Diphosphate + 15-cis-Phytoene (R04218, EC 2.5.1.32). Catalysed by 15-cis-phytoene synthase: LUX29_11230.
3. 15-cis-Phytoene => 15,9'-dicis-Phytofluene. Reaction R09653.
4. 15,9'-dicis-Phytofluene => 9,15,9'-tricis-zeta-Carotene. Reaction R09654.
5. 9,15,9'-tricis-zeta-Carotene => 9,9'-dicis-zeta-Carotene. Reaction R09655.
6. 9,9'-dicis-zeta-Carotene => 7,9,9'-tricis-Neurosporene. Reaction R09656.
7. 7,9,9'-tricis-Neurosporene => 7,9,7',9'-tetracis-Lycopene. Reaction R09658.
8. 7,9,7',9'-tetracis-Lycopene => Lycopene. Reaction R07512.
9. From the product of step 2: 15-cis-Phytoene => all-trans-Phytofluene. 15-cis-Phytoene + Acceptor <=> all-trans-Phytofluene + Reduced acceptor (R09692, EC 1.3.99.28, 1.3.99.29, 1.3.99.31). Catalysed by phytoene desaturase: LUX29_07830.
10. all-trans-Phytofluene => all-trans-zeta-Carotene. all-trans-Phytofluene + Acceptor <=> all-trans-zeta-Carotene + Reduced acceptor (R04787, EC 1.3.99.28, 1.3.99.29, 1.3.99.31). Catalysed by phytoene desaturase: LUX29_07830.
11. all-trans-zeta-Carotene => all-trans-Neurosporene. all-trans-zeta-Carotene + Reduced acceptor + Oxygen <=> all-trans-Neurosporene + 2 H2O + Acceptor (R04798, EC 1.3.99.26, 1.3.99.28, 1.3.99.31). Catalysed by phytoene desaturase: LUX29_07830.
12. all-trans-Neurosporene => Lycopene. all-trans-Neurosporene + Reduced acceptor + Oxygen <=> Lycopene + Acceptor + 2 H2O (R04800, EC 1.3.99.26, 1.3.99.31). Catalysed by phytoene desaturase: LUX29_07830.

Zeaxanthin biosynthesis, lycopene => beta-carotene => zeaxanthin (module M01045, complete in this genome)
1. Lycopene <=> gamma-Carotene (R05341, EC 5.5.1.19). Catalysed by lycopene beta-cyclase: crtY (LUX29_07825).
2. gamma-Carotene <=> beta-Carotene (R03824, EC 5.5.1.19). Catalysed by lycopene beta-cyclase: crtY.
3. beta-Carotene => beta-Cryptoxanthin. Reaction R07558.
4. beta-Cryptoxanthin => Zeaxanthin. Reaction R07559.

Further reactions
delta-Carotene <=> alpha-Carotene (R06962, EC 5.5.1.19). Catalysed by lycopene beta-cyclase: crtY.
Prephytoene diphosphate => 15-cis-Phytoene. Prephytoene diphosphate <=> all-trans-Phytoene + Diphosphate (R07270, EC 2.5.1.32). Catalysed by 15-cis-phytoene synthase: LUX29_11230.
all-trans-Neurosporene <=> beta-Zeacarotene (R04801, EC 5.5.1.19). Catalysed by lycopene beta-cyclase: crtY.
beta-Zeacarotene <=> 7,8-Dihydro-beta-carotene (R07856, EC 5.5.1.19). Catalysed by lycopene beta-cyclase: crtY.

Modules complete in this genome
Lycopene biosynthesis, geranylgeranyl-PP => lycopene (M00097)
Zeaxanthin biosynthesis, lycopene => beta-carotene => zeaxanthin (M01045)
